One subsystem of Rathayibacter_sp__Leaf296_SEED_model (roschlec/phdproject), a genome-scale metabolic model of Rathayibacter sp. Leaf296: 25 reactions and 19 genes.
The model file names no subsystems; reactions are grouped by the subsystem or pathway that their identifiers have in BiGG, VMH, KEGG or MetaCyc, so a group may be only a fragment of its pathway.

reaction | equation | compartment | EC | gene rule | PMID
Butyryl acyl carrier protein malonyl CoA C acyltransferasedecarboxylating oxoacyl and enoyl reducing and thioester hydrolysing | NADPH + 2 H+ + But-2-enoyl-[acyl-carrier protein] → NADP + Butyryl-ACP | cytosol_0 | 1.3.1.10 | fig|1736327.6.peg.1700 | -
butyryl acyl carrier protein malonyl acyl carrier protein C acyltransferase decarboxylating | Butyryl-ACP + Malonyl-acyl-carrierprotein- → CO2 + 3-Oxohexanoyl-[acp] + ACP | cytosol_0 | 2.3.1.179, 2.3.1.180, 2.3.1.41 | fig|1736327.6.peg.1447 and unknown gene | -
(3R)-3-Hydroxyhexanoyl-[acyl-carrier-protein]:NADP+ oxidoreductase | NADP + D-3-Hydroxyhexanoyl-[acp] ⇌ NADPH + 3-Oxohexanoyl-[acp] | cytosol_0 | 1.1.1.100, 2.3.1.85, 2.3.1.86 | fig|1736327.6.peg.2402 or fig|1736327.6.peg.2256 or fig|1736327.6.peg.2269 or fig|1736327.6.peg.2173 or fig|1736327.6.peg.2698 or fig|1736327.6.peg.2390 or fig|1736327.6.peg.1750 or fig|1736327.6.peg.2253 or fig|1736327.6.peg.3650 or fig|1736327.6.peg.1438 or fig|1736327.6.peg.1128 | -
Acyl carrier protein acetyltransferase | CoA + H+ + hexadecanoyl-acp ⇌ Palmitoyl-CoA + ACP | cytosol_0 | - | fig|1736327.6.peg.1450 | -
Malonyl CoA acyl carrier protein S malonyltransferase | H+ + Malonyl-CoA + ACP ⇌ CoA + Malonyl-acyl-carrierprotein- | cytosol_0 | 2.3.1.39, 2.3.1.85, 2.3.1.86 | fig|1736327.6.peg.1450 | -
hexanoyl acyl carrier protein malonyl acyl carrier protein C acyltransferase decarboxylating | H+ + Hexanoyl-ACP + Malonyl-acyl-carrierprotein- → CO2 + 3-oxooctanoyl-acp + ACP | cytosol_0 | 2.3.1.179, 2.3.1.180, 2.3.1.41 | fig|1736327.6.peg.1447 and unknown gene | -
(3R)-3-Hydroxyoctanoyl-[acyl-carrier-protein]:NADP+ oxidoreductase | NADP + (R)-3-Hydroxyoctanoyl-[acyl-carrier protein] ⇌ NADPH + H+ + 3-oxooctanoyl-acp | cytosol_0 | 1.1.1.100, 2.3.1.85, 2.3.1.86 | fig|1736327.6.peg.2390 or fig|1736327.6.peg.2698 or fig|1736327.6.peg.2173 or fig|1736327.6.peg.1128 or fig|1736327.6.peg.1438 or fig|1736327.6.peg.2253 or fig|1736327.6.peg.1750 or fig|1736327.6.peg.3650 or fig|1736327.6.peg.2256 or fig|1736327.6.peg.2402 or fig|1736327.6.peg.2269 | -
acetyl-CoA:[acyl-carrier-protein] S-acetyltransferase | Acetyl-CoA + ACP ⇌ CoA + Acetyl-ACP | cytosol_0 | 2.3.1.179, 2.3.1.180, 2.3.1.38 | fig|1736327.6.peg.1447 and unknown gene | -
Acyl acyl carrier protein malonyl acyl carrier protein C acyltransferase decarboxylating | Malonyl-acyl-carrierprotein- + Acetyl-ACP → CO2 + Acetoacetyl-ACP + ACP | cytosol_0 | 2.3.1.179, 2.3.1.180, 2.3.1.41 | fig|1736327.6.peg.1447 and unknown gene | -
(3R)-3-Hydroxybutanoyl-[acyl-carrier protein]:NADP+ oxidoreductase | NADP + (R)-3-Hydroxybutanoyl-[acyl-carrier protein] ⇌ NADPH + Acetoacetyl-ACP | cytosol_0 | 1.1.1.100, 2.3.1.85, 2.3.1.86 | fig|1736327.6.peg.2402 or fig|1736327.6.peg.2256 or fig|1736327.6.peg.2269 or fig|1736327.6.peg.2173 or fig|1736327.6.peg.2390 or fig|1736327.6.peg.2698 or fig|1736327.6.peg.2253 or fig|1736327.6.peg.1750 or fig|1736327.6.peg.3650 or fig|1736327.6.peg.1128 or fig|1736327.6.peg.1438 | -
Decanoyl acyl carrier protein malonyl acyl carrier protein C acyltransferase decarboxylating | Decanoyl-ACP + Malonyl-acyl-carrierprotein- → CO2 + 3-oxododecanoyl-acp + ACP | cytosol_0 | 2.3.1.179, 2.3.1.180, 2.3.1.41 | unknown gene and fig|1736327.6.peg.1447 | -
(3R)-3-Hydroxydodecanoyl-[acyl-carrier-protein]:NADP+ oxidoreductase | NADP + D-3-Hydroxydodecanoyl-[acp] ⇌ NADPH + 3-oxododecanoyl-acp | cytosol_0 | 1.1.1.100, 2.3.1.85, 2.3.1.86 | fig|1736327.6.peg.2698 or fig|1736327.6.peg.2390 or fig|1736327.6.peg.2173 or fig|1736327.6.peg.1438 or fig|1736327.6.peg.1128 or fig|1736327.6.peg.2253 or fig|1736327.6.peg.3650 or fig|1736327.6.peg.1750 or fig|1736327.6.peg.2256 or fig|1736327.6.peg.2402 or fig|1736327.6.peg.2269 | -
dodecanoyl acyl carrier protein malonyl acyl carrier protein C acyltransferase decarboxylating | Dodecanoyl-ACP + Malonyl-acyl-carrierprotein- → CO2 + 3-oxotetradecanoyl-acp + ACP | cytosol_0 | 2.3.1.179, 2.3.1.180, 2.3.1.41 | fig|1736327.6.peg.1447 and unknown gene | -
3R 3 Hydroxytetradecanoyl acyl carrier protein NADP plus oxidoreductase | NADP + HMA ⇌ NADPH + 3-oxotetradecanoyl-acp | cytosol_0 | 1.1.1.100, 2.3.1.85, 2.3.1.86 | fig|1736327.6.peg.1438 or fig|1736327.6.peg.1128 or fig|1736327.6.peg.1750 or fig|1736327.6.peg.2253 or fig|1736327.6.peg.3650 or fig|1736327.6.peg.2698 or fig|1736327.6.peg.2390 or fig|1736327.6.peg.2173 or fig|1736327.6.peg.2269 or fig|1736327.6.peg.2256 or fig|1736327.6.peg.2402 | -
Tetradecanoyl acyl carrier protein malonyl acyl carrier protein C acyltransferase decarboxylating | Myristoyl-ACP + Malonyl-acyl-carrierprotein- → CO2 + 3-oxohexadecanoyl-acp + ACP | cytosol_0 | 2.3.1.179, 2.3.1.180, 2.3.1.41 | fig|1736327.6.peg.1447 and unknown gene | -
(3R)-3-Hydroxypalmitoyl-[acyl-carrier-protein]:NADP+ oxidoreductase | NADP + R-3-hydroxypalmitoyl-acyl-carrierprotein- ⇌ NADPH + 3-oxohexadecanoyl-acp | cytosol_0 | 1.1.1.100, 2.3.1.85, 2.3.1.86 | fig|1736327.6.peg.3650 or fig|1736327.6.peg.2253 or fig|1736327.6.peg.1750 or fig|1736327.6.peg.1128 or fig|1736327.6.peg.1438 or fig|1736327.6.peg.2173 or fig|1736327.6.peg.2390 or fig|1736327.6.peg.2698 or fig|1736327.6.peg.2269 or fig|1736327.6.peg.2402 or fig|1736327.6.peg.2256 | -
Octanoyl acyl carrier protein malonyl acyl carrier protein C acyltransferase decarboxylating | Octanoyl-ACP + Malonyl-acyl-carrierprotein- → CO2 + 3-oxodecanoyl-acp + ACP | cytosol_0 | 2.3.1.179, 2.3.1.180, 2.3.1.41 | fig|1736327.6.peg.1447 and unknown gene | -
(3R)-3-Hydroxydecanoyl-[acyl-carrier-protein]:NADP+ oxidoreductase | NADP + (R)-3-Hydroxydecanoyl-[acyl-carrier protein] ⇌ NADPH + H+ + 3-oxodecanoyl-acp | cytosol_0 | 1.1.1.100, 2.3.1.85, 2.3.1.86 | fig|1736327.6.peg.1128 or fig|1736327.6.peg.1438 or fig|1736327.6.peg.3650 or fig|1736327.6.peg.2253 or fig|1736327.6.peg.1750 or fig|1736327.6.peg.2390 or fig|1736327.6.peg.2698 or fig|1736327.6.peg.2173 or fig|1736327.6.peg.2269 or fig|1736327.6.peg.2256 or fig|1736327.6.peg.2402 | -
Tetradecanoyl acyl carrier protein malonyl CoA C acyltransferasedecarboxylating oxoacyl and enoyl reducing and thioester hydrolysing | NADPH + 2 H+ + (2E)-Tetradecenoyl-[acp] → NADP + Myristoyl-ACP | cytosol_0 | 1.3.1.10, 2.3.1.85 | fig|1736327.6.peg.1700 | -
Decanoyl acyl carrier protein malonyl CoA C acyltransferasedecarboxylating oxoacyl and enoyl reducing and thioester hydrolysing | NADPH + 2 H+ + (2E)-Decenoyl-[acp] → NADP + Decanoyl-ACP | cytosol_0 | 1.3.1.10, 2.3.1.85 | fig|1736327.6.peg.1700 | -
Hexanoyl acyl carrier protein oxoacyl and enoyl reducing and thioester hydrolysing | NADPH + H+ + (2E)-Hexenoyl-[acp] → NADP + Hexanoyl-ACP | cytosol_0 | 1.3.1.10, 1.3.1.39, 2.3.1.85 | fig|1736327.6.peg.1700 | -
Palmitate:CoA ligase (AMP-forming) | ATP + CoA + Palmitate → PPi + AMP + H+ + Palmitoyl-CoA | cytosol_0 | 6.2.1.3 | fig|1736327.6.peg.940 or fig|1736327.6.peg.781 or fig|1736327.6.peg.2980 or fig|1736327.6.peg.1558 or fig|1736327.6.peg.1924 | -
Hexadecanoyl acyl carrier protein malonyl CoA C acyltransferasedecarboxylating oxoacyl and enoyl reducing and thioester hydrolysing | NADPH + H+ + (2E)-Hexadecenoyl-[acp] → NADP + hexadecanoyl-acp | cytosol_0 | 1.3.1.10, 2.3.1.85 | fig|1736327.6.peg.1700 | -
Dodecanoyl acyl carrier protein malonyl CoA C acyltransferasedecarboxylating oxoacyl and enoyl reducing and thioester hydrolysing | NADPH + 2 H+ + (2E)-Dodecenoyl-[acp] → NADP + Dodecanoyl-ACP | cytosol_0 | 1.3.1.10, 1.3.1.39, 2.3.1.85 | fig|1736327.6.peg.1700 | -
Octanoyl acyl carrier protein malonyl CoA C acyltransferasedecarboxylating oxoacyl and enoyl reducing and thioester hydrolysing | NADPH + H+ + (2E)-Octenoyl-[acp] → NADP + Octanoyl-ACP | cytosol_0 | 1.3.1.10, 1.3.1.39, 2.3.1.85 | fig|1736327.6.peg.1700 | -

Genes: fig|1736327.6.peg.1700, fig|1736327.6.peg.1447, fig|1736327.6.peg.1450, fig|1736327.6.peg.3650, fig|1736327.6.peg.2253, fig|1736327.6.peg.1750, fig|1736327.6.peg.1128, fig|1736327.6.peg.1438, fig|1736327.6.peg.2173, fig|1736327.6.peg.2390, fig|1736327.6.peg.2698, fig|1736327.6.peg.2269, fig|1736327.6.peg.2402, fig|1736327.6.peg.2256, fig|1736327.6.peg.940, fig|1736327.6.peg.781, fig|1736327.6.peg.2980, fig|1736327.6.peg.1558, fig|1736327.6.peg.1924

Subsystem: Fatty acid biosynthesis